MapMan bin: Protein modification > phosphorylation > TKL protein kinase superfamily
Species: Cucumis sativus
Database: MapMan bin assignment (MapMan store resource 536)
Identifier: 18.4.1
Parent bin: Protein modification > phosphorylation
Child terms with annotated genes: Protein modification > phosphorylation > TKL protein kinase superfamily > protein kinase (LRR-I) (7); Protein modification > phosphorylation > TKL protein kinase superfamily > LRR-X protein kinase families (12); Protein modification > phosphorylation > TKL protein kinase superfamily > protein kinase (LRR-XI) (29); Protein modification > phosphorylation > TKL protein kinase superfamily > protein kinase (LRR-XII) (24); Protein modification > phosphorylation > TKL protein kinase superfamily > LRR-XIII protein kinase families (6); Protein modification > phosphorylation > TKL protein kinase superfamily > protein kinase (LRR-XIV) (3); Protein modification > phosphorylation > TKL protein kinase superfamily > protein kinase (LRR-XV) (4); Protein modification > phosphorylation > TKL protein kinase superfamily > protein kinase (CrlRLK1) (19); Protein modification > phosphorylation > TKL protein kinase superfamily > protein kinase (DUF26) (15); Protein modification > phosphorylation > TKL protein kinase superfamily > protein kinase (Extensin) (6); Protein modification > phosphorylation > TKL protein kinase superfamily > protein kinase (L-lectin) (28); Protein modification > phosphorylation > TKL protein kinase superfamily > protein kinase (LRR-II) (17); Protein modification > phosphorylation > TKL protein kinase superfamily > protein kinase (LRK10-1-like) (7); Protein modification > phosphorylation > TKL protein kinase superfamily > protein kinase (LysM) (10); Protein modification > phosphorylation > TKL protein kinase superfamily > protein kinase (PERK) (7); Protein modification > phosphorylation > TKL protein kinase superfamily > protein kinase (RKF3) (2); Protein modification > phosphorylation > TKL protein kinase superfamily > G-Lectin protein kinase families (31); Protein modification > phosphorylation > TKL protein kinase superfamily > protein kinase (WAK/WAKL) (16); Protein modification > phosphorylation > TKL protein kinase superfamily > protein kinase (Crinkly-like) (5); Protein modification > phosphorylation > TKL protein kinase superfamily > protein kinase (C-Lectin) (1); Protein modification > phosphorylation > TKL protein kinase superfamily > URK kinase families (3); Protein modification > phosphorylation > TKL protein kinase superfamily > protein kinase (LRR-III) (33); Protein modification > phosphorylation > TKL protein kinase superfamily > protein kinase (MAP3K-RAF) (37); Protein modification > phosphorylation > TKL protein kinase superfamily > MLK protein kinase families (4); Protein modification > phosphorylation > TKL protein kinase superfamily > protein kinase (PERK-related) (4); Protein modification > phosphorylation > TKL protein kinase superfamily > receptor-like protein kinase (RLCK-II) (2); Protein modification > phosphorylation > TKL protein kinase superfamily > receptor-like protein kinase (RLCK-IV) (3); Protein modification > phosphorylation > TKL protein kinase superfamily > receptor-like protein kinase (RLCK-V) (7); Protein modification > phosphorylation > TKL protein kinase superfamily > receptor-like protein kinase (RLCK-VI) (11); Protein modification > phosphorylation > TKL protein kinase superfamily > RLCK-VII receptor-like protein kinase families (38); Protein modification > phosphorylation > TKL protein kinase superfamily > RLCK-VIII receptor-like protein kinase families (6); Protein modification > phosphorylation > TKL protein kinase superfamily > RLCK-IX receptor-like protein kinase families (13); Protein modification > phosphorylation > TKL protein kinase superfamily > protein kinase (LRR-IV) (3); Protein modification > phosphorylation > TKL protein kinase superfamily > receptor-like protein kinase (RLCK-X) (3); Protein modification > phosphorylation > TKL protein kinase superfamily > receptor-like protein kinase (RLCK-XI) (3); Protein modification > phosphorylation > TKL protein kinase superfamily > receptor-like protein kinase (RLCK-XII) (8); Protein modification > phosphorylation > TKL protein kinase superfamily > receptor-like protein kinase (RLCK-XIII) (1); Protein modification > phosphorylation > TKL protein kinase superfamily > receptor-like protein kinase (RLCK-XV) (1); Protein modification > phosphorylation > TKL protein kinase superfamily > receptor-like protein kinase (RLCK-Os) (4); Protein modification > phosphorylation > TKL protein kinase superfamily > protein kinase (LRR-V) (8); Protein modification > phosphorylation > TKL protein kinase superfamily > LRR-VI protein kinase families (10); Protein modification > phosphorylation > TKL protein kinase superfamily > protein kinase (LRR-VII) (8); Protein modification > phosphorylation > TKL protein kinase superfamily > LRR-VIII protein kinase families (13); Protein modification > phosphorylation > TKL protein kinase superfamily > protein kinase (LRR-IX) (4)

Protein modification > phosphorylation > TKL protein kinase superfamily > protein kinase (LRR-I) (7):
- csav3_3g005790
- csav3_3g022760
- csav3_3g035480
- csav3_5g030630
- csav3_5g038730
- csav3_6g007530
- csav3_7g025950

Protein modification > phosphorylation > TKL protein kinase superfamily > LRR-X protein kinase families (12):
csav3_5g037700 csav3_6g042190 csav3_7g027070 csav3_5g012830 csav3_7g031640 csav3_4g011750 csav3_5g017160 csav3_3g019520 csav3_1g002640 csav3_6g005060 csav3_3g016940 csav3_7g024110

Protein modification > phosphorylation > TKL protein kinase superfamily > protein kinase (LRR-XI) (29):
- csav3_4g004030
- csav3_7g007500
- csav3_6g044540
- csav3_3g011300
- csav3_3g031210
- csav3_1g009960
- csav3_3g048320
- csav3_6g004940
- csav3_3g028400
- csav3_3g007020
- csav3_4g031480
- csav3_6g050430
- csav3_6g004690
- csav3_2g003490
- csav3_3g048330
- csav3_3g048500
- csav3_6g044530
- csav3_1g012600
- csav3_7g024830
- csav3_7g003120
- csav3_2g012120
- csav3_2g030560
- csav3_7g021540
- csav3_1g001300
- csav3_1g008710
- csav3_2g012040
- csav3_3g006380
- csav3_3g045960
- csav3_3g011350

Protein modification > phosphorylation > TKL protein kinase superfamily > protein kinase (LRR-XII) (24):
csav3_2g026320, csav3_2g026330, csav3_1g029360, csav3_5g005240, csav3_1g037620, csav3_3g033960, csav3_6g001780, csav3_3g033910, csav3_6g051540, csav3_2g026350, csav3_3g033980, csav3_5g005220, csav3_1g033210, csav3_3g033920, csav3_1g029140, csav3_3g032700, csav3_6g001790, csav3_2g026340, csav3_3g033940, csav3_1g029150, csav3_3g016030, csav3_7g006470, csav3_1g033200, csav3_3g016040

Protein modification > phosphorylation > TKL protein kinase superfamily > LRR-XIII protein kinase families (6):
- csav3_1g002130
- csav3_4g006920
- csav3_4g032720
- csav3_4g036080
- csav3_4g037950
- csav3_5g014240

Protein modification > phosphorylation > TKL protein kinase superfamily > protein kinase (LRR-XIV) (3):
csav3_2g014680 csav3_3g045140 csav3_7g023630

Protein modification > phosphorylation > TKL protein kinase superfamily > protein kinase (LRR-XV) (4):
csav3_1g039840, csav3_4g009130, csav3_5g024950, csav3_2g030690

Protein modification > phosphorylation > TKL protein kinase superfamily > protein kinase (CrlRLK1) (19):
csav3_1g002570, csav3_2g003980, csav3_2g035480, csav3_2g035490, csav3_3g017400, csav3_3g044450, csav3_4g010200, csav3_4g010210, csav3_4g010220, csav3_4g010240, csav3_4g027260, csav3_5g006540, csav3_5g029710, csav3_5g038600, csav3_5g038610, csav3_6g022040, csav3_6g043640, csav3_6g052410, csav3_7g033020

Protein modification > phosphorylation > TKL protein kinase superfamily > protein kinase (DUF26) (15):
csav3_1g011200, csav3_6g049320, csav3_5g031370, csav3_1g011160, csav3_1g011280, csav3_6g049360, csav3_6g049310, csav3_2g024830, csav3_1g011140, csav3_2g024820, csav3_6g049380, csav3_6g049370, csav3_6g049350, csav3_3g042660, csav3_1g011270

Protein modification > phosphorylation > TKL protein kinase superfamily > protein kinase (Extensin) (6):
- csav3_1g040470
- csav3_1g013280
- csav3_1g039150
- csav3_4g001300
- csav3_7g034790
- csav3_3g028550

Protein modification > phosphorylation > TKL protein kinase superfamily > protein kinase (L-lectin) (28):
- csav3_3g004230
- csav3_5g039750
- csav3_3g034690
- csav3_4g025210
- csav3_3g006980
- csav3_2g036470
- csav3_3g034700
- csav3_4g025190
- csav3_7g007170
- csav3_6g030850
- csav3_2g036530
- csav3_3g007000
- csav3_3g034680
- csav3_1g001140
- csav3_6g029650
- csav3_3g038740
- csav3_7g007180
- csav3_2g036490
- csav3_3g038760
- csav3_7g002230
- csav3_7g007210
- csav3_3g033470
- csav3_3g033480
- csav3_3g035680
- csav3_1g012330
- csav3_6g030860
- csav3_7g004490
- csav3_2g036550

Protein modification > phosphorylation > TKL protein kinase superfamily > protein kinase (LRR-II) (17):
csav3_6g050980 csav3_1g029270 csav3_ung160230 csav3_5g033700 csav3_2g024780 csav3_6g002890 csav3_ung181390 csav3_5g018890 csav3_ung160210 csav3_2g019780 csav3_ung118960 csav3_4g004550 csav3_5g038840 csav3_7g006290 csav3_4g009310 csav3_ung116960 csav3_4g004920

Protein modification > phosphorylation > TKL protein kinase superfamily > protein kinase (LRK10-1-like) (7):
csav3_1g006870, csav3_4g028840, csav3_5g032140, csav3_5g034530, csav3_1g003980, csav3_2g033790, csav3_1g006800

Protein modification > phosphorylation > TKL protein kinase superfamily > protein kinase (LysM) (10):
csav3_2g016960 csav3_2g028380 csav3_2g034210 csav3_3g012700 csav3_3g023580 csav3_5g036150 csav3_6g014110 csav3_6g042540 csav3_6g042580 csav3_7g003380

Protein modification > phosphorylation > TKL protein kinase superfamily > protein kinase (PERK) (7):
- csav3_4g005110
- csav3_5g033770
- csav3_2g002240
- csav3_5g039020
- csav3_5g031550
- csav3_2g014640
- csav3_1g024290

Protein modification > phosphorylation > TKL protein kinase superfamily > protein kinase (RKF3) (2):
- csav3_3g019140
- csav3_1g012960

Protein modification > phosphorylation > TKL protein kinase superfamily > G-Lectin protein kinase families (31):
csav3_1g011550, csav3_1g011640, csav3_7g003960, csav3_6g004740, csav3_1g011590, csav3_1g011660, csav3_6g050440, csav3_1g011480, csav3_3g034540, csav3_3g005830, csav3_1g011580, csav3_3g034530, csav3_7g004020, csav3_6g049550, csav3_3g021760, csav3_2g032100, csav3_3g044200, csav3_4g027530, csav3_3g034520, csav3_1g011680, csav3_1g029750, csav3_3g046410, csav3_1g011490, csav3_1g011530, csav3_4g001580,
csav3_1g011520, csav3_1g011650, csav3_1g011570, csav3_4g028440, csav3_3g044210, csav3_3g005840

Protein modification > phosphorylation > TKL protein kinase superfamily > protein kinase (WAK/WAKL) (16):
csav3_2g006830 csav3_2g028320 csav3_3g036600 csav3_4g009530 csav3_4g009540 csav3_4g025270 csav3_4g037780 csav3_6g001360 csav3_6g007570 csav3_6g031230 csav3_6g031250 csav3_6g031270 csav3_6g031280 csav3_6g031300 csav3_6g042730 csav3_7g022110

Protein modification > phosphorylation > TKL protein kinase superfamily > protein kinase (Crinkly-like) (5):
csav3_1g036220, csav3_4g003440, csav3_5g010140, csav3_6g002710, csav3_6g039490

Protein modification > phosphorylation > TKL protein kinase superfamily > protein kinase (C-Lectin) (1):
- csav3_1g010120

Protein modification > phosphorylation > TKL protein kinase superfamily > URK kinase families (3):
- csav3_6g038620
- csav3_3g018490
- csav3_6g008390

Protein modification > phosphorylation > TKL protein kinase superfamily > protein kinase (LRR-III) (33):
- csav3_7g025730
- csav3_5g010600
- csav3_1g042130
- csav3_1g037290
- csav3_3g021010
- csav3_4g027300
- csav3_5g002230
- csav3_5g000740
- csav3_3g047240
- csav3_5g015150
- csav3_4g009350
- csav3_1g004950
- csav3_3g018230
- csav3_4g010500
- csav3_6g043430
- csav3_1g000910
- csav3_2g033860
- csav3_2g002530
- csav3_4g004160
- csav3_6g013190
- csav3_5g028780
- csav3_5g024380
- csav3_3g033420
- csav3_1g031010
- csav3_1g004590
- csav3_4g028770
- csav3_5g034600
- csav3_2g035560
- csav3_6g045930
- csav3_3g036700
- csav3_2g031260
- csav3_3g021810
- csav3_5g030390

Protein modification > phosphorylation > TKL protein kinase superfamily > protein kinase (MAP3K-RAF) (37):
- csav3_1g001070
- csav3_1g001590
- csav3_1g007070
- csav3_1g008440
- csav3_1g010200
- csav3_1g012360
- csav3_1g028500
- csav3_1g032940
- csav3_1g039660
- csav3_2g008020
- csav3_2g009250
- csav3_3g000460
- csav3_3g011250
- csav3_3g013030
- csav3_3g022760
- csav3_3g033170
- csav3_3g036810
- csav3_3g042380
- csav3_3g042870
- csav3_3g046160
- csav3_3g048040
- csav3_4g035610
- csav3_5g027080
- csav3_5g033030
- csav3_6g005370
- csav3_6g013530
- csav3_6g015160
- csav3_6g015740
- csav3_6g028600
- csav3_6g040420
- csav3_6g046060
- csav3_6g048590
- csav3_6g050160
- csav3_6g051210
- csav3_7g001310
- csav3_7g006000
- csav3_7g027800

Protein modification > phosphorylation > TKL protein kinase superfamily > MLK protein kinase families (4):
csav3_5g002170, csav3_3g046340, csav3_3g008440, csav3_3g040010

Protein modification > phosphorylation > TKL protein kinase superfamily > protein kinase (PERK-related) (4):
- csav3_3g044780
- csav3_3g043960
- csav3_ung066520
- csav3_1g040270

Protein modification > phosphorylation > TKL protein kinase superfamily > receptor-like protein kinase (RLCK-II) (2):
csav3_3g033120 csav3_4g027180

Protein modification > phosphorylation > TKL protein kinase superfamily > receptor-like protein kinase (RLCK-IV) (3):
- csav3_3g008800
- csav3_6g016440
- csav3_1g027920

Protein modification > phosphorylation > TKL protein kinase superfamily > receptor-like protein kinase (RLCK-V) (7):
- csav3_2g026550
- csav3_6g000190
- csav3_7g022660
- csav3_3g008720
- csav3_6g013810
- csav3_6g043360
- csav3_7g023530

Protein modification > phosphorylation > TKL protein kinase superfamily > receptor-like protein kinase (RLCK-VI) (11):
- csav3_1g031700
- csav3_2g004830
- csav3_2g008240
- csav3_2g016090
- csav3_2g019550
- csav3_3g006920
- csav3_4g017650
- csav3_5g024060
- csav3_6g005570
- csav3_6g034030
- csav3_6g042310

Protein modification > phosphorylation > TKL protein kinase superfamily > RLCK-VII receptor-like protein kinase families (38):
csav3_1g007830, csav3_1g012770, csav3_1g026680, csav3_1g034300, csav3_1g041090, csav3_1g041570, csav3_1g044930, csav3_2g001140, csav3_2g003110, csav3_2g009210, csav3_3g000250, csav3_3g002160, csav3_3g005260, csav3_3g010500, csav3_3g014260, csav3_3g032930, csav3_3g035410, csav3_3g043420, csav3_3g049710, csav3_4g006980, csav3_4g017310, csav3_4g025040, csav3_4g036120, csav3_4g037300, csav3_5g006410,
csav3_5g026700, csav3_5g026710, csav3_5g032390, csav3_5g037900, csav3_6g007940, csav3_6g016800, csav3_6g021900, csav3_6g031470, csav3_6g031480, csav3_6g036600, csav3_7g001850, csav3_7g025880, csav3_7g034400

Protein modification > phosphorylation > TKL protein kinase superfamily > RLCK-VIII receptor-like protein kinase families (6):
csav3_3g031530 csav3_3g038640 csav3_4g003590 csav3_6g003730 csav3_6g014020 csav3_7g030510

Protein modification > phosphorylation > TKL protein kinase superfamily > RLCK-IX receptor-like protein kinase families (13):
csav3_3g017250, csav3_7g000670, csav3_2g031290, csav3_6g032140, csav3_6g044950, csav3_2g009160, csav3_3g008870, csav3_6g000580, csav3_3g047230, csav3_5g024980, csav3_5g004830, csav3_2g001360, csav3_7g034650

Protein modification > phosphorylation > TKL protein kinase superfamily > protein kinase (LRR-IV) (3):
csav3_3g003180, csav3_3g009740, csav3_5g005430

Protein modification > phosphorylation > TKL protein kinase superfamily > receptor-like protein kinase (RLCK-X) (3):
- csav3_2g032330
- csav3_4g036810
- csav3_7g031990

Protein modification > phosphorylation > TKL protein kinase superfamily > receptor-like protein kinase (RLCK-XI) (3):
csav3_3g016550 csav3_6g006050 csav3_7g031870

Protein modification > phosphorylation > TKL protein kinase superfamily > receptor-like protein kinase (RLCK-XII) (8):
- csav3_6g012760
- csav3_4g005980
- csav3_6g031680
- csav3_4g025850
- csav3_5g002850
- csav3_3g010190
- csav3_6g016540
- csav3_4g037140

Protein modification > phosphorylation > TKL protein kinase superfamily > receptor-like protein kinase (RLCK-XIII) (1):
csav3_5g001310

Protein modification > phosphorylation > TKL protein kinase superfamily > receptor-like protein kinase (RLCK-XV) (1):
csav3_4g001730

Protein modification > phosphorylation > TKL protein kinase superfamily > receptor-like protein kinase (RLCK-Os) (4):
csav3_3g047010, csav3_3g047020, csav3_3g047030, csav3_3g047040

Protein modification > phosphorylation > TKL protein kinase superfamily > protein kinase (LRR-V) (8):
- csav3_6g049870
- csav3_3g031130
- csav3_3g038980
- csav3_7g033890
- csav3_6g003240
- csav3_1g046110
- csav3_7g004200
- csav3_3g038990

Protein modification > phosphorylation > TKL protein kinase superfamily > LRR-VI protein kinase families (10):
- csav3_1g009530
- csav3_1g033280
- csav3_2g034230
- csav3_4g006010
- csav3_4g012040
- csav3_5g002960
- csav3_5g010350
- csav3_5g032460
- csav3_6g004480
- csav3_6g016000

Protein modification > phosphorylation > TKL protein kinase superfamily > protein kinase (LRR-VII) (8):
- csav3_1g024360
- csav3_1g028920
- csav3_1g033250
- csav3_3g003360
- csav3_3g033030
- csav3_5g010990
- csav3_6g002340
- csav3_6g046910

Protein modification > phosphorylation > TKL protein kinase superfamily > LRR-VIII protein kinase families (13):
csav3_1g004790 csav3_1g032970 csav3_3g032920 csav3_3g043410 csav3_4g008280 csav3_4g027350 csav3_4g032840 csav3_4g032880 csav3_4g032890 csav3_4g032900 csav3_5g014150 csav3_6g037920 csav3_7g022790

Protein modification > phosphorylation > TKL protein kinase superfamily > protein kinase (LRR-IX) (4):
csav3_3g037940, csav3_5g024320, csav3_5g027860, csav3_6g009320
